SCCPDH
Organism: Homo sapiens
Evidence: text mining, prediction, high-throughput screens or automatic expansion of pathway diagrams; not curated as such by hand
Identifier: Q8NBX0
Protein name: Saccharopine dehydrogenase-like oxidoreductase

Text-mined or predicted regulation:
1. Transcription factors without a cited paper, each regulates transcription of SCCPDH: CEBPA, CTCF, E2F4, EGR1, FOS, FOXA1, GATA3, HNF4A, PRDM14, SPI1, STAT1, TAL1, TFAP2C [PAZAR, DoRothEA confidence D]; KMT2A [ReMap, DoRothEA confidence D]

Intercellular roles and location: ecm, intracellular, transmembrane, transmembrane predicted